Propanoyl-CoA degradation in Mycobacterium triviale

Class: Metabolic intermediate metabolism. Proteins placed by automatic annotation (unreviewed entries).

Sub-pathway: succinyl-CoA from propanoyl-CoA
Step 3 of 3: methylmalonyl-CoA mutase (EC 5.4.99.2). Genes: AWC30_03685 (A0A1X2EPM4)
  (R)-methylmalonyl-CoA = succinyl-CoA [RHEA:22888]
